Organism: Brassica oleracea
Source: MapMan bin assignment (PLAZA 5.0)

Genes assigned to this bin (2):
- BolC8t52927H
- BolC5t28794H

MapMan bin: Protein biosynthesis > mRNA quality control > Exon Junction complex (EJC) > core components > component Magoh
Identifier: 17.3.1.1.2
Parent bin: Protein biosynthesis > mRNA quality control > Exon Junction complex (EJC) > core components
